Protein homeostasis > ubiquitin-proteasome system > ubiquitin-fold protein conjugation > Cullin-based ubiquitylation complexes > SKP1-CUL1-FBX (SCF) E3 ubiquitin ligase complexes > target protein binding component SKP1/ASK1
Chenopodium quinoa, MapMan bin assignment (MapMan store resource 546)

Identifier: 19.2.2.8.1.2
Parent bin: Protein homeostasis > ubiquitin-proteasome system > ubiquitin-fold protein conjugation > Cullin-based ubiquitylation complexes > SKP1-CUL1-FBX (SCF) E3 ubiquitin ligase complexes

Genes assigned to this bin (34):
aur62003708-ra, aur62003715-ra, aur62004365-ra, aur62008740-ra, aur62013027-ra, aur62013898-ra, aur62013899-ra, aur62013900-ra, aur62013920-ra, aur62013922-ra, aur62013923-ra, aur62013924-ra, aur62013925-ra, aur62015948-ra, aur62017781-ra, aur62018019-ra, aur62018266-ra, aur62018267-ra, aur62018268-ra, aur62018269-ra, aur62018270-ra, aur62018271-ra, aur62018292-ra, aur62018293-ra, aur62021154-ra,
aur62021229-ra, aur62022574-ra, aur62031339-ra, aur62034170-ra, aur62036689-ra, aur62036692-ra, aur62036695-ra, aur62036696-ra, aur62043665-ra
